Organism: Eutrema salsugineum
Source: PlantRegMap
Method: promoter motif matches that lie in conserved elements or pass the FunTFBS conservation filter

Targets with a functional binding site (FunTFBS) (69):
Thhalv10000079m.g, Thhalv10001622m.g, Thhalv10001830m.g, Thhalv10002140m.g, Thhalv10002427m.g, Thhalv10002619m.g, Thhalv10003167m.g, Thhalv10003178m.g, Thhalv10004181m.g, Thhalv10004356m.g, Thhalv10004375m.g, Thhalv10004664m.g, Thhalv10005818m.g, Thhalv10005934m.g, Thhalv10006033m.g, Thhalv10006076m.g, Thhalv10006319m.g, Thhalv10006551m.g, Thhalv10006932m.g, Thhalv10007025m.g, Thhalv10007057m.g, Thhalv10007411m.g, Thhalv10007551m.g, Thhalv10007970m.g, Thhalv10008133m.g,
Thhalv10008492m.g, Thhalv10009159m.g, Thhalv10009263m.g, Thhalv10009585m.g, Thhalv10010689m.g, Thhalv10011162m.g, Thhalv10011223m.g, Thhalv10011654m.g, Thhalv10011723m.g, Thhalv10012742m.g, Thhalv10012764m.g, Thhalv10013906m.g, Thhalv10014534m.g, Thhalv10014557m.g, Thhalv10014669m.g, Thhalv10015155m.g, Thhalv10015177m.g, Thhalv10015959m.g, Thhalv10016229m.g, Thhalv10016319m.g, Thhalv10016366m.g, Thhalv10016410m.g, Thhalv10017048m.g, Thhalv10017310m.g, Thhalv10017856m.g,
Thhalv10017974m.g, Thhalv10018196m.g, Thhalv10018824m.g, Thhalv10018855m.g, Thhalv10019530m.g, Thhalv10020400m.g, Thhalv10020555m.g, Thhalv10020681m.g, Thhalv10021316m.g, Thhalv10023330m.g, Thhalv10024579m.g, Thhalv10024603m.g, Thhalv10024632m.g, Thhalv10024791m.g, Thhalv10026418m.g, Thhalv10027256m.g, Thhalv10027275m.g, Thhalv10027776m.g, Thhalv10029460m.g

Targets with a motif in a conserved element (177):
Thhalv10001567m.g, Thhalv10014039m.g, Thhalv10010325m.g, Thhalv10022396m.g, Thhalv10010386m.g, Thhalv10011375m.g, Thhalv10013538m.g, Thhalv10020513m.g, Thhalv10017119m.g, Thhalv10024611m.g, Thhalv10027398m.g, Thhalv10002464m.g, Thhalv10022170m.g, Thhalv10012838m.g, Thhalv10009866m.g, Thhalv10013404m.g, Thhalv10023665m.g, Thhalv10017390m.g, Thhalv10024457m.g, Thhalv10010268m.g, Thhalv10022264m.g, Thhalv10016340m.g, Thhalv10017138m.g, Thhalv10021994m.g, Thhalv10017261m.g,
Thhalv10017418m.g, Thhalv10017560m.g, Thhalv10010438m.g, Thhalv10023373m.g, Thhalv10002545m.g, Thhalv10004329m.g, Thhalv10013815m.g, Thhalv10012158m.g, Thhalv10024441m.g, Thhalv10013463m.g, Thhalv10011772m.g, Thhalv10012909m.g, Thhalv10025853m.g, Thhalv10004621m.g, Thhalv10004488m.g, Thhalv10015494m.g, Thhalv10000004m.g, Thhalv10012920m.g, Thhalv10022648m.g, Thhalv10017264m.g, Thhalv10022150m.g, Thhalv10008899m.g, Thhalv10023154m.g, Thhalv10024967m.g, Thhalv10015412m.g,
Thhalv10017607m.g, Thhalv10007989m.g, Thhalv10016730m.g, Thhalv10009276m.g, Thhalv10013634m.g, Thhalv10006225m.g, Thhalv10020272m.g, Thhalv10027223m.g, Thhalv10021323m.g, Thhalv10016586m.g, Thhalv10018128m.g, Thhalv10000057m.g, Thhalv10003723m.g, Thhalv10018557m.g, Thhalv10025882m.g, Thhalv10010956m.g, Thhalv10028823m.g, Thhalv10018992m.g, Thhalv10021726m.g, Thhalv10016842m.g, Thhalv10020348m.g, Thhalv10019432m.g, Thhalv10017859m.g, Thhalv10001593m.g, Thhalv10020821m.g,
Thhalv10010834m.g, Thhalv10017288m.g, Thhalv10018104m.g, Thhalv10025013m.g, Thhalv10016511m.g, Thhalv10018924m.g, Thhalv10005743m.g, Thhalv10007266m.g, Thhalv10025476m.g, Thhalv10005552m.g, Thhalv10016363m.g, Thhalv10010308m.g, Thhalv10024200m.g, Thhalv10005601m.g, Thhalv10016957m.g, Thhalv10012858m.g, Thhalv10027730m.g, Thhalv10001548m.g, Thhalv10003842m.g, Thhalv10010342m.g, Thhalv10024614m.g, Thhalv10022331m.g, Thhalv10025838m.g, Thhalv10015381m.g, Thhalv10020082m.g,
Thhalv10006310m.g, Thhalv10010400m.g, Thhalv10004040m.g, Thhalv10000899m.g, Thhalv10021914m.g, Thhalv10006519m.g, Thhalv10001599m.g, Thhalv10023300m.g, Thhalv10022703m.g, Thhalv10000944m.g, Thhalv10015344m.g, Thhalv10003519m.g, Thhalv10004576m.g, Thhalv10001012m.g, Thhalv10006777m.g, Thhalv10011228m.g, Thhalv10020295m.g, Thhalv10008553m.g, Thhalv10011667m.g, Thhalv10025300m.g, Thhalv10025004m.g, Thhalv10005112m.g, Thhalv10024887m.g, Thhalv10026576m.g, Thhalv10003692m.g,
Thhalv10007148m.g, Thhalv10026325m.g, Thhalv10023588m.g, Thhalv10011396m.g, Thhalv10018212m.g, Thhalv10025480m.g, Thhalv10009798m.g, Thhalv10011468m.g, Thhalv10028353m.g, Thhalv10013811m.g, Thhalv10010625m.g, Thhalv10007504m.g, Thhalv10000756m.g, Thhalv10004304m.g, Thhalv10006094m.g, Thhalv10012459m.g, Thhalv10016604m.g, Thhalv10023363m.g, Thhalv10013869m.g, Thhalv10008465m.g, Thhalv10022752m.g, Thhalv10014209m.g, Thhalv10028584m.g, Thhalv10001270m.g, Thhalv10018399m.g,
Thhalv10013963m.g, Thhalv10008363m.g, Thhalv10027420m.g, Thhalv10009274m.g, Thhalv10026744m.g, Thhalv10001004m.g, Thhalv10008205m.g, Thhalv10006266m.g, Thhalv10029061m.g, Thhalv10022796m.g, Thhalv10025915m.g, Thhalv10001229m.g, Thhalv10015250m.g, Thhalv10016543m.g, Thhalv10026016m.g, Thhalv10002855m.g, Thhalv10022643m.g, Thhalv10006085m.g, Thhalv10007137m.g, Thhalv10002401m.g, Thhalv10002502m.g, Thhalv10017752m.g, Thhalv10017882m.g, Thhalv10025860m.g, Thhalv10010389m.g,
Thhalv10020585m.g, Thhalv10014540m.g

Regulon: Thhalv10013872m.g targets
